Menaquinone biosynthesis in Candidatus Sumerlaea chitinivorans

Genome GCA_003290465.1 (Other_Bacteria); 7 of 12 orthologous groups present.

- MenH, 2-succinyl-6-hydroxy-2,4-cyclohexadiene-1-carboxylate synthase (COG0596; EC 4.2.99.20): BRCON_1320 (AXA36097.1, 259 aa)
- MenE/FadK, O-succinylbenzoic acid-CoA ligase (COG0318; EC 6.2.1.26): BRCON_1194 (AXA35971.1, 458 aa)
- FadM, 1,4-dihydroxy-2-naphthoyl-CoA hydrolase (COG0824; EC 3.1.2.28): BRCON_0969 (AXA35746.1, 83 aa)
- MenA, 1,4-dihydroxy-2-naphthoate polyprenyltransferase (COG1575; EC 2.5.1.74): BRCON_0157 (AXA34934.1, 299 aa)
- MqnA, Chorismate dehydratase (COG1427; EC 4.2.1.151): BRCON_2439 (AXA37209.1, 298 aa)
- Add, 6-amino-6-deoxyfutalosine deaminase (COG1816; EC 3.5.4.40): BRCON_0724 (AXA35501.1, 368 aa)
- MqnD, 1,4-dihydroxy-6-naphtoate synthase (COG2107; EC 4.1.-.-): BRCON_2066 (AXA36843.1, 279 aa)
Not found in this genome: MenF (COG1169), MenD (COG1165), MenC (COG1441), MenB (COG0447), MtnN (COG0775)
